# Glutathione metabolism - Peptostreptococcaceae bacterium oral taxon 929
KEGG pathway pbq00480
Organism: Peptostreptococcaceae bacterium oral taxon 929 (Prokaryotes > Bacteria > Clostridia > unclassified Peptostreptococcaceae)
Derived from the reference map by orthology, which does not show that the pathway is active here.
Only part of this genome's gene assignments is listed here.
Class: Metabolism > Metabolism of other amino acids

## Reactions
- L-Glutamate => gamma-L-Glutamyl-L-cysteine. ATP + L-Glutamate + L-Cysteine <=> ADP + Orthophosphate + gamma-L-Glutamyl-L-cysteine (R00894, EC 6.3.2.2). Catalysed by glutamate---cysteine ligase: C3V37_03870.
- Glutathione => Glutathione disulfide. Hydrogen peroxide + 2 Glutathione <=> Glutathione disulfide + 2 H2O (R00274, EC 1.11.1.9). Catalysed by glutathione peroxidase: C3V37_04215.
- Cys-Gly => Glycine + L-Cysteine. Cys-Gly + H2O <=> L-Cysteine + Glycine (R00899, EC 3.4.11.1, 3.4.13.-). Catalysed by leucyl aminopeptidase: C3V37_07725; dipeptidase D: C3V37_03065.
- R-S-Cysteinylglycine => S-Substituted L-cysteine + Glycine. R-S-Cysteinylglycine + H2O <=> S-Substituted L-cysteine + Glycine (R04951, EC 3.4.11.1, 3.4.13.-). Catalysed by leucyl aminopeptidase: C3V37_07725; dipeptidase D: C3V37_03065.
